L-cysteine biosynthesis in Flavimaricola marinus

Class: Amino-acid biosynthesis. Proteins placed by automatic annotation (unreviewed entries).

Sub-pathway: L-cysteine from L-serine
Step 1 of 2: serine O-acetyltransferase (EC 2.3.1.30). Genes: cysE_2 (LOM8899_03874, A0A238LJB5)
  L-serine + acetyl-CoA = O-acetyl-L-serine + CoA [RHEA:24560]
